EMBL GEMs Halomonas subterranea CGMCC 1 6495: Anaplerotic Reactions
Organism: Halomonas subterranea CGMCC 1 6495
7 reactions and 8 genes.
The model file names no subsystems; reactions are grouped by the subsystem or pathway that their identifiers have in BiGG, VMH, KEGG or MetaCyc, so a group may be only a fragment of its pathway.

1. Isocitrate lyase (ICL), EC 4.1.3.1
   Isocitrate -> Glyoxylate + Succinate  (cytosol)
   Genes: WP_092825793.1

2. Malate synthase (MALS), EC 2.3.3.9
   Acetyl-CoA + Glyoxylate + H2O -> CoA + H+ + L-Malate  (cytosol)
   Genes: WP_092824736.1

3. Malic enzyme (NAD) (ME1), EC 1.1.1.39
   L-Malate + NAD+ -> CO2 + NADH + Pyruvate  (cytosol)
   Genes: WP_092824091.1 or WP_092826416.1

4. Inorganic diphosphatase (PPA), EC 3.6.1.1
   H2O + Diphosphate -> H+ + 2 Phosphate  (cytosol)
   Genes: WP_066320401.1 or WP_092826140.1

5. Inorganic triphosphatase (PPA2), EC 3.6.1.25
   H2O + Inorganic triphosphate -> H+ + Phosphate + Diphosphate  (cytosol)
   Genes: WP_092826140.1

6. Phosphoenolpyruvate carboxylase (PPC), EC 4.1.1.31
   CO2 + H2O + Phosphoenolpyruvate -> H+ + Oxaloacetate + Phosphate  (cytosol)
   Genes: WP_092825154.1

7. Phosphoenolpyruvate carboxykinase (PPCK), EC 4.1.1.49
   ATP + Oxaloacetate -> ADP + CO2 + Phosphoenolpyruvate  (cytosol)
   Genes: WP_092825591.1

Genes: WP_092825793.1, WP_092824736.1, WP_092824091.1, WP_092826416.1, WP_066320401.1, WP_092826140.1, WP_092825154.1, WP_092825591.1